Organism: Arachis duranensis
Source: PlantRegMap
Method: promoter scan with the factor's binding motif, no further support

Genes with the motif in their promoter (1914):
Aradu.18BLS, Aradu.N32XA, Aradu.GN3K0, Aradu.I92Y8, Aradu.B4FEF, Aradu.VPC5P, Aradu.X9ETM, Aradu.A6WLE, Aradu.E72ZJ, Aradu.I66PI, Aradu.VBT9Y, Aradu.227HP, Aradu.8Z0DT, Aradu.M3D0A, Aradu.79NAD, Aradu.GWQ57, Aradu.IS1M1, Aradu.G94RL, Aradu.DQH1A, Aradu.G07EM, Aradu.DNL72, Aradu.1138N, Aradu.E4H6E, Aradu.25BVS, Aradu.E8F6D,
Aradu.EQG1T, Aradu.A24RB, Aradu.8ED3J, Aradu.L180Z, Aradu.RX3FZ, Aradu.NY5CH, Aradu.K1JIV, Aradu.HBR6D, Aradu.L0VA2, Aradu.WYR1J, Aradu.5D3K5, Aradu.1F1XW, Aradu.S69YP, Aradu.4KL7W, Aradu.HQI6K, Aradu.P7V2Q, Aradu.IFP9R, Aradu.S083J, Aradu.FV2LY, Aradu.QX29C, Aradu.I6Z1G, Aradu.DLN3B, Aradu.SDD9E, Aradu.F3E02, Aradu.X4KQU,
Aradu.FSI5B, Aradu.5Y4IB, Aradu.JX8TL, Aradu.J4U39, Aradu.ZA6BZ, Aradu.0D63F, Aradu.EAF17, Aradu.257BX, Aradu.ZFE21, Aradu.H3S66, Aradu.R56YI, Aradu.P0A8C, Aradu.4LQ1J, Aradu.R8ADM, Aradu.DWJ8H, Aradu.70V2V, Aradu.T9CSA, Aradu.TL8ZR, Aradu.NE5BN, Aradu.ZS6PI, Aradu.WM3XW, Aradu.D5FQ5, Aradu.BJ3DD, Aradu.9332B, Aradu.YWN5L,
Aradu.5S7EK, Aradu.QG8F6, Aradu.R62M8, Aradu.EGS0W, Aradu.KRL7Z, Aradu.VJK1R, Aradu.0N117, Aradu.6S1F7, Aradu.Y2MPG, Aradu.XR2K7, Aradu.640E1, Aradu.VT1Y0, Aradu.3GW6C, Aradu.VK3QU, Aradu.CLQ9Z, Aradu.TL8H2, Aradu.0508T, Aradu.GS7FA, Aradu.1Q02D, Aradu.BXV4L, Aradu.5D1IW, Aradu.W4CU5, Aradu.J9V29, Aradu.7N4FV, Aradu.K6QVA,
Aradu.KW9CN, Aradu.33LL3, Aradu.U8DN3, Aradu.MWB7X, Aradu.WTG7W, Aradu.73JJ8, Aradu.377X2, Aradu.Q8BYL, Aradu.EBU3U, Aradu.D9XCS, Aradu.FR57X, Aradu.QA1YT, Aradu.T01MJ, Aradu.S8Y3J, Aradu.U83W4, Aradu.QK77V, Aradu.KQ7RG, Aradu.C7X3Q, Aradu.A3AX6, Aradu.DPT5Q, Aradu.54Y6W, Aradu.6G7Z9, Aradu.VDW04, Aradu.7NN03, Aradu.RND4W,
Aradu.R7265, Aradu.I1GRS, Aradu.YL9UH, Aradu.5G6NQ, Aradu.1JK2E, Aradu.Z1EKH, Aradu.F63I1, Aradu.65NZB, Aradu.T3JVJ, Aradu.0KQ9H, Aradu.D699P, Aradu.NJ1GS, Aradu.88C37, Aradu.4M8RF, Aradu.L7DZT, Aradu.BT0KU, Aradu.RE11G, Aradu.SD51U, Aradu.WJ45Z, Aradu.BK2FV, Aradu.1V83A, Aradu.5C49Z, Aradu.UJ8BX, Aradu.75YXP, Aradu.U4MXP,
Aradu.RQN2P, Aradu.2W6W3, Aradu.LQN4T, Aradu.E2869, Aradu.W9JMR, Aradu.T3VDH, Aradu.VEN2Y, Aradu.D087C, Aradu.46TFL, Aradu.07I6M, Aradu.X0KMT, Aradu.7RU4D, Aradu.QXJ49, Aradu.B0LM9, Aradu.N6RAF, Aradu.9AW6M, Aradu.H9VE0, Aradu.RR05M, Aradu.EC99Y, Aradu.WKJ25, Aradu.GYN1N, Aradu.Y0HAM, Aradu.Y82ZL, Aradu.TVQ04, Aradu.MP9TZ,
Aradu.C18TC, Aradu.G3JIV, Aradu.779UX, Aradu.33Q41, Aradu.FWK6L, Aradu.YV0F0, Aradu.05DT4, Aradu.G0NBN, Aradu.98KS9, Aradu.W7HND, Aradu.CH1QY, Aradu.YJ0J8, Aradu.8X203, Aradu.H95RR, Aradu.H9YMJ, Aradu.ZPZ45, Aradu.54LIP, Aradu.II3F3, Aradu.T7S9P, Aradu.2RS8H, Aradu.SG5CY, Aradu.Q1VUR, Aradu.A8347, Aradu.50HZC, Aradu.T2BI1,
Aradu.LJ153, Aradu.IY69R, Aradu.LQ2HL, Aradu.GS2C9, Aradu.5P4X0, Aradu.5G7H7, Aradu.P2J62, Aradu.T7N4Z, Aradu.8H61H, Aradu.HA80A, Aradu.S0KU9, Aradu.6516S, Aradu.9P3X9, Aradu.B41M6, Aradu.40CL7, Aradu.F9LPP, Aradu.30LB3, Aradu.1661Y, Aradu.6WN2X, Aradu.H0K1Y, Aradu.M0GHL, Aradu.9H7UC, Aradu.I0IKB, Aradu.6EF8P, Aradu.P05N1,
Aradu.TY7A4, Aradu.NRL6M, Aradu.5FH81, Aradu.4S1TT, Aradu.FYH7H, Aradu.WVF97, Aradu.PYB81, Aradu.QPZ5M, Aradu.H9FC2, Aradu.GM44I, Aradu.X5JN9, Aradu.X8Q0I, Aradu.R7YU5, Aradu.C4FCC, Aradu.0J2J8, Aradu.MR7KV, Aradu.1N65D, Aradu.W7X3F, Aradu.RI7MX, Aradu.ILQ1D, Aradu.R4H3N, Aradu.0JD78, Aradu.02NM4, Aradu.LB9FY, Aradu.YFE7K,
Aradu.24ZC4, Aradu.W2C6R, Aradu.I7XNM, Aradu.BE3I6, Aradu.B1W2E, Aradu.62ZAB, Aradu.C9WAZ, Aradu.PI9QC, Aradu.XZ0FW, Aradu.NS576, Aradu.V2H7H, Aradu.M8RTT, Aradu.JP8AE, Aradu.431XY, Aradu.XZ5GH, Aradu.1LK5M, Aradu.I73XP, Aradu.V7U3M, Aradu.11Z0M, Aradu.H5EIL, Aradu.GB5L3, Aradu.GJ9S6, Aradu.QR1UU, Aradu.W37S8, Aradu.Q6K1U,
Aradu.2PT2S, Aradu.SC131, Aradu.ML4QF, Aradu.L7R2A, Aradu.907HF, Aradu.DA7MW, Aradu.L2AT7, Aradu.5PD0E, Aradu.IFP6S, Aradu.61UVS, Aradu.GGY80, Aradu.4W3J6, Aradu.XX1YI, Aradu.19K4C, Aradu.28ZLL, Aradu.0291B, Aradu.VDW56, Aradu.N1IDK, Aradu.1AJ1T, Aradu.NQD4M, Aradu.9Y4ZZ, Aradu.81LQN, Aradu.B0B4N, Aradu.K8WMI, Aradu.PM3B0,
Aradu.G2S5J, Aradu.HMI59, Aradu.X5SR9, Aradu.W0FED, Aradu.RQ464, Aradu.FJF3V, Aradu.4921N, Aradu.N8RFP, Aradu.U2DTG, Aradu.37P6F, Aradu.I8CUJ, Aradu.86TPZ, Aradu.UEG36, Aradu.7P0FE, Aradu.998Z1, Aradu.GD3QU, Aradu.VT4EH, Aradu.CT0FI, Aradu.B92XB, Aradu.C5WCI, Aradu.IW1LW, Aradu.X03Q4, Aradu.G4XFI, Aradu.PSU1K, Aradu.H7N7M,
Aradu.45HMA, Aradu.RD5VZ, Aradu.5F7KL, Aradu.IFX48, Aradu.58WGM, Aradu.76EJ2, Aradu.IYW9D, Aradu.WV2AU, Aradu.XU97Z, Aradu.91NTC, Aradu.6ME48, Aradu.3Q8BC, Aradu.QQF5Y, Aradu.W9QAZ, Aradu.X0QAS, Aradu.942ZP, Aradu.BW310, Aradu.S0307, Aradu.V2KKS, Aradu.1P3MF, Aradu.7VK04, Aradu.01U7T, Aradu.E0UF7, Aradu.16E7C, Aradu.WWQ05,
Aradu.2G9EF, Aradu.MD540, Aradu.PQ7UB, Aradu.BP4YL, Aradu.D77VM, Aradu.8IN6N, Aradu.6LG22, Aradu.RVW5B, Aradu.ZE0ZY, Aradu.4V1XH, Aradu.9Y7F5, Aradu.N1G41, Aradu.ISV8J, Aradu.FVA73, Aradu.769H5, Aradu.LGX9B, Aradu.2CN1E, Aradu.22C6J, Aradu.0T6MF, Aradu.88M7D, Aradu.8EP96, Aradu.K63NX, Aradu.VWM5Q, Aradu.88298, Aradu.04DG8,
Aradu.15B5T, Aradu.48NC1, Aradu.IS5KZ, Aradu.86C6D, Aradu.NU0ET, Aradu.JEX5P, Aradu.RBQ3X, Aradu.QA44E, Aradu.0I018, Aradu.07WQA, Aradu.59P1V, Aradu.K4UMD, Aradu.E8YHH, Aradu.Y66P0, Aradu.CKV49, Aradu.B0ECA, Aradu.79L6D, Aradu.P8P9U, Aradu.9D0UC, Aradu.C0BW2, Aradu.EF805, Aradu.51M0L, Aradu.RWK53, Aradu.DDQ1E, Aradu.MJF8P,
Aradu.W1519, Aradu.LI8IM, Aradu.AZ3DS, Aradu.X7LCD, Aradu.WK6SH, Aradu.J8XFK, Aradu.TS2WW, Aradu.39CFF, Aradu.8U1PN, Aradu.105GZ, Aradu.HUQ9D, Aradu.65Y8V, Aradu.WWU9B, Aradu.7K1LW, Aradu.I7D18, Aradu.NMU0T, Aradu.WX14J, Aradu.M7LVY, Aradu.7GQ9E, Aradu.DT9DS, Aradu.1V74P, Aradu.BS31B, Aradu.4J3R3, Aradu.1H5NS, Aradu.Y1TMX,
Aradu.XDE3N, Aradu.D9Q5D, Aradu.5TF78, Aradu.GI8KH, Aradu.AJ0AG, Aradu.EW2BZ, Aradu.CP3UH, Aradu.K5LGA, Aradu.UA4JV, Aradu.MA4F6, Aradu.GCV2U, Aradu.ZD9MH, Aradu.VBL0N, Aradu.ZA7KN, Aradu.VY5X0, Aradu.31JVP, Aradu.G44X8, Aradu.22CQX, Aradu.XQH3E, Aradu.39KJY, Aradu.IS3JX, Aradu.VDX8A, Aradu.Q0D7L, Aradu.NPW5H, Aradu.93LBV,
Aradu.IU8VU, Aradu.BA3FX, Aradu.M6QCX, Aradu.R93S8, Aradu.E7174, Aradu.HC71E, Aradu.YDC7Z, Aradu.36B88, Aradu.L8TEZ, Aradu.776HY, Aradu.8Z4L7, Aradu.NVQ3Q, Aradu.1F1FD, Aradu.E31KW, Aradu.YQT6I, Aradu.7G8QU, Aradu.772YU, Aradu.TWB0U, Aradu.39J25, Aradu.A7Z3C, Aradu.3B0RJ, Aradu.I1SW1, Aradu.USC1D, Aradu.W8K8D, Aradu.WHI55,
Aradu.FB2F2, Aradu.751D4, Aradu.4V7WC, Aradu.B46IG, Aradu.9NR8A, Aradu.J6I78, Aradu.09LHV, Aradu.NF3KK, Aradu.35B90, Aradu.L2JLA, Aradu.1RW4Q, Aradu.UEW6Y, Aradu.F4VRK, Aradu.87BHP, Aradu.A5SUY, Aradu.QL41Y, Aradu.9A69L, Aradu.K2KWG, Aradu.7K688, Aradu.9C4VZ, Aradu.Q9S6H, Aradu.B8HUR, Aradu.03LLA, Aradu.7M3LI, Aradu.GF12P,
Aradu.XM8V9, Aradu.I6QB3, Aradu.61FTP, Aradu.L50L9, Aradu.W3YFQ, Aradu.44DMI, Aradu.8DQ0I, Aradu.4J41Q, Aradu.9P822, Aradu.GA601, Aradu.N5GUP, Aradu.FN6IF, Aradu.KMX7Q, Aradu.PLL31, Aradu.P73FJ, Aradu.UKN3W, Aradu.1E53F, Aradu.3J7Z6, Aradu.P9YG3, Aradu.6U5Z6, Aradu.5Z6H3, Aradu.ANJ8N, Aradu.4K9XW, Aradu.X018C, Aradu.4DZ5R,
Aradu.B6TUW, Aradu.BL8NF, Aradu.ZN5WY, Aradu.CX56M, Aradu.BM19W, Aradu.17RL1, Aradu.1235N, Aradu.T554D, Aradu.60IB6, Aradu.50CQJ, Aradu.5V1DP, Aradu.TJU5D, Aradu.H5GLI, Aradu.EEH7X, Aradu.CDA12, Aradu.PY0W5, Aradu.S70BL, Aradu.111NR, Aradu.HH1DZ, Aradu.XV2LW, Aradu.U7FRB, Aradu.QCL8X, Aradu.SE4HS, Aradu.J7N5K, Aradu.4M90H,
Aradu.H324N, Aradu.C1224, Aradu.I26SU, Aradu.9Q93X, Aradu.GRE8B, Aradu.K3RLW, Aradu.N2UVI, Aradu.WP14Z, Aradu.Y3I8Z, Aradu.4I33C, Aradu.1D15U, Aradu.BW6LY, Aradu.YXG3J, Aradu.PN8WS, Aradu.HZ8IS, Aradu.6V5Y5, Aradu.VI96X, Aradu.UD5N8, Aradu.67X2R, Aradu.XY8KB, Aradu.B16XA, Aradu.EYP74, Aradu.5RF5F, Aradu.766P6, Aradu.UPF3X,
Aradu.1L6HR, Aradu.WK6DW, Aradu.TZ1M5, Aradu.276FV, Aradu.X6HFY, Aradu.AT974, Aradu.BJ55N, Aradu.970W1, Aradu.VXK5T, Aradu.08DL3, Aradu.P12FR, Aradu.GFH4R, Aradu.QE1MY, Aradu.40078, Aradu.9HD3S, Aradu.N289G, Aradu.A7BCC, Aradu.DD3VV, Aradu.K6R51, Aradu.WCQ57, Aradu.C9EXS, Aradu.L4EGT, Aradu.V7MMF, Aradu.7JG8Z, Aradu.W4C7I,
Aradu.185U9, Aradu.5LT5X, Aradu.3UM4X, Aradu.SS7YL, Aradu.M5WCG, Aradu.3I2QZ, Aradu.RCT4K, Aradu.7U9GT, Aradu.XSU71, Aradu.V09FZ, Aradu.Q0GRU, Aradu.W77RM, Aradu.T82KB, Aradu.71KHZ, Aradu.AJ37U, Aradu.82JKP, Aradu.6F4WT, Aradu.FSG5R, Aradu.QZ6DW, Aradu.YS8K9, Aradu.IVG3B, Aradu.KI3LM, Aradu.B3HM1, Aradu.XIY30, Aradu.33VZ6,
Aradu.GVC6C, Aradu.H4CHN, Aradu.0YQ12, Aradu.ME2Y5, Aradu.U1TS2, Aradu.04GDY, Aradu.P4PR7, Aradu.P6B9P, Aradu.N6FMH, Aradu.UCK5W, Aradu.M5IER, Aradu.CG86T, Aradu.P49EX, Aradu.WEZ9F, Aradu.36UYV, Aradu.JE2H0, Aradu.SKU80, Aradu.7F1VN, Aradu.U0JD3, Aradu.Z87LD, Aradu.5X1SL, Aradu.25R1T, Aradu.LF5EZ, Aradu.18FWJ, Aradu.2KV4N,
Aradu.304FM, Aradu.R6H50, Aradu.5N8JV, Aradu.GM6DV, Aradu.IXC6V, Aradu.8A6VJ, Aradu.P36AW, Aradu.UF6GR, Aradu.FZ3I8, Aradu.L1G0W, Aradu.YUN33, Aradu.CFW7L, Aradu.U9QF3, Aradu.N5B8E, Aradu.D39TY, Aradu.P3PDP, Aradu.ZT2TE, Aradu.U5BRX, Aradu.EYQ2A, Aradu.LP0MC, Aradu.GC05Y, Aradu.KYI0J, Aradu.7V04H, Aradu.V8Q19, Aradu.FGZ7G,
Aradu.GP04Q, Aradu.9Z7XR, Aradu.MU3LB, Aradu.D14WA, Aradu.M6P3Z, Aradu.V6U0W, Aradu.5Q2BB, Aradu.5F8QQ, Aradu.L9M2B, Aradu.D9QX6, Aradu.12S9H, Aradu.Y58PW, Aradu.M49FZ, Aradu.5B2ZB, Aradu.PV79J, Aradu.VX595, Aradu.LHY14, Aradu.D11C1, Aradu.VNY1Z, Aradu.87K05, Aradu.0124J, Aradu.83ZR4, Aradu.6WP5B, Aradu.ZH9JR, Aradu.NNU0Y,
Aradu.262YC, Aradu.CEP8H, Aradu.42SQT, Aradu.ZA13P, Aradu.KP4P1, Aradu.K05WK, Aradu.PT6YJ, Aradu.64B2V, Aradu.4W6HY, Aradu.N4KKW, Aradu.HQV6L, Aradu.52A8K, Aradu.DG95I, Aradu.QK6K1, Aradu.JRF1D, Aradu.VUQ4V, Aradu.Q44R1, Aradu.254QE, Aradu.JB051, Aradu.35P83, Aradu.64Z0M, Aradu.NBF28, Aradu.6NL7G, Aradu.5T6PH, Aradu.QAC2D,
Aradu.A9F8B, Aradu.PL8JZ, Aradu.QS20K, Aradu.0AN5P, Aradu.PN9TC, Aradu.T5EIW, Aradu.ZZ8AW, Aradu.BXX3J, Aradu.WIS65, Aradu.6M9JS, Aradu.N6UYX, Aradu.0JH6H, Aradu.R1IG4, Aradu.WA79I, Aradu.5X3QA, Aradu.CS6JB, Aradu.7023E, Aradu.Q0WR7, Aradu.V09JZ, Aradu.V6BR1, Aradu.X4GW8, Aradu.FNM4G, Aradu.G98HW, Aradu.Q9TVE, Aradu.QMM7L,
Aradu.CG8VY, Aradu.BI2TM, Aradu.AGQ1J, Aradu.10XQ1, Aradu.I0AJZ, Aradu.KAM7V, Aradu.39G9P, Aradu.EWV8T, Aradu.C97AK, Aradu.J9JP2, Aradu.R3NZD, Aradu.52BXA, Aradu.06TG1, Aradu.FUZ99, Aradu.XC2X4, Aradu.13C05, Aradu.8RC5R, Aradu.VTB36, Aradu.ZR6BX, Aradu.MH4BI, Aradu.DQX5V, Aradu.M0DC4, Aradu.45T90, Aradu.918PU, Aradu.XZG8N,
Aradu.9J6QD, Aradu.T3ZHN, Aradu.73S33, Aradu.AU4WK, Aradu.5RD5S, Aradu.QA1WK, Aradu.FEY0N, Aradu.8T1I8, Aradu.X0WY3, Aradu.LF0Z4, Aradu.543MU, Aradu.THX61, Aradu.UK4HJ, Aradu.DIV9M, Aradu.W8V2M, Aradu.A16L8, Aradu.KWF52, Aradu.LBL6B, Aradu.WG6C7, Aradu.1WP35, Aradu.6AL72, Aradu.QRL86, Aradu.I1DRB, Aradu.V0C1K, Aradu.149WS,
Aradu.KNP7I, Aradu.EH3DA, Aradu.SIR0L, Aradu.XVT29, Aradu.VK72F, Aradu.30F2J, Aradu.NHD2U, Aradu.M5RIF, Aradu.1N34Q, Aradu.Q1JIJ, Aradu.MS0FC, Aradu.ZX0TH, Aradu.I9QW2, Aradu.K82B1, Aradu.25I0S, Aradu.U15MK, Aradu.CLD4W, Aradu.AT2YE, Aradu.90BJM, Aradu.HU5GE, Aradu.Y3NX2, Aradu.1W9KV, Aradu.A4ZJM, Aradu.MQ30P, Aradu.8GJ9B,
Aradu.09NV4, Aradu.R3WD0, Aradu.T7HVR, Aradu.WN6K3, Aradu.KX38C, Aradu.26XAX, Aradu.FS8FK, Aradu.BA57L, Aradu.3B9XR, Aradu.NNQ4C, Aradu.Z4D1S, Aradu.XEX7M, Aradu.Y4C1I, Aradu.04GA0, Aradu.NR8K7, Aradu.AW5D9, Aradu.A7T72, Aradu.V8TYV, Aradu.4D4JI, Aradu.1TB02, Aradu.26MHM, Aradu.CU0M3, Aradu.10B9L, Aradu.U10L3, Aradu.CI6DE,
Aradu.W43LY, Aradu.QA3D9, Aradu.DJ2MU, Aradu.TYF13, Aradu.ED72H, Aradu.VQ4A8, Aradu.89M6Z, Aradu.5U3QZ, Aradu.FB7H7, Aradu.GZ2X7, Aradu.Q3CZF, Aradu.VPE5T, Aradu.10MDB, Aradu.238PM, Aradu.AT7BU, Aradu.2Y43U, Aradu.C674J, Aradu.PK3ZP, Aradu.38Y8J, Aradu.UDJ71, Aradu.P776A, Aradu.JS2XW, Aradu.2W51Q, Aradu.6PZ3X, Aradu.LZA9F,
Aradu.U1YV5, Aradu.ESY88, Aradu.MCI5M, Aradu.BZ66H, Aradu.3HF0R, Aradu.E977D, Aradu.PFR3P, Aradu.DX69T, Aradu.IX427, Aradu.X4KHC, Aradu.G1U4G, Aradu.L4IDY, Aradu.6I2MF, Aradu.HK1JB, Aradu.0361Y, Aradu.DXV32, Aradu.Y0GMD, Aradu.B9V9S, Aradu.6G9SX, Aradu.8Y7VD, Aradu.76TTK, Aradu.GG5KP, Aradu.J8H2F, Aradu.TA25T, Aradu.X4EEU,
Aradu.NJJ5I, Aradu.H95GE, Aradu.W3AUF, Aradu.Y6XWN, Aradu.DLG8U, Aradu.C71B7, Aradu.BR65G, Aradu.ILV67, Aradu.V10CR, Aradu.96PFH, Aradu.V4CDP, Aradu.4K089, Aradu.535BG, Aradu.0RW41, Aradu.TM9FX, Aradu.8227R, Aradu.Z8G1Y, Aradu.JPN6T, Aradu.S8ZM5, Aradu.D31PP, Aradu.QEI5A, Aradu.ZQ3P4, Aradu.H81SM, Aradu.HTR5W, Aradu.T95AB,
Aradu.5G0HF, Aradu.SM8ND, Aradu.JVP4N, Aradu.8PR36, Aradu.93BUT, Aradu.BR8JM, Aradu.J3UKS, Aradu.TAF27, Aradu.S4V52, Aradu.PF1HF, Aradu.QU3LC, Aradu.HX26W, Aradu.QR12D, Aradu.KIP28, Aradu.P91L8, Aradu.1F8U9, Aradu.K4QDB, Aradu.U0MA5, Aradu.7C8N3, Aradu.E5LC7, Aradu.5MH0W, Aradu.F4PXC, Aradu.2U7C1, Aradu.I9U5I, Aradu.51XRF,
Aradu.RS75T, Aradu.XUN74, Aradu.70PGX, Aradu.M8PFR, Aradu.2V9Y1, Aradu.U3BMP, Aradu.JDE7S, Aradu.G01FC, Aradu.AUY5X, Aradu.D2MSY, Aradu.D7CPW, Aradu.0G2ML, Aradu.BY2UH, Aradu.65GKN, Aradu.3C61H, Aradu.A5KPD, Aradu.X6PCM, Aradu.H22Q5, Aradu.HBX30, Aradu.H56ZF, Aradu.X6V7K, Aradu.XQZ5U, Aradu.LYL9H, Aradu.3BK8I, Aradu.KQ35F,
Aradu.N4UMX, Aradu.XLI6X, Aradu.I4XFR, Aradu.S1SG6, Aradu.N6JBQ, Aradu.6ZW09, Aradu.88EGA, Aradu.7T62P, Aradu.EZK0Z, Aradu.Y3X6P, Aradu.B1BB8, Aradu.B1M6M, Aradu.T4MFK, Aradu.M1AJQ, Aradu.EF798, Aradu.0H7N0, Aradu.REB09, Aradu.9H4V1, Aradu.ZJY9A, Aradu.3V4NV, Aradu.QHA6Y, Aradu.RPQ55, Aradu.U9BS0, Aradu.EI6NK, Aradu.D8RMH,
Aradu.5C621, Aradu.4N852, Aradu.58MV1, Aradu.1RE3L, Aradu.FR5NK, Aradu.K65B5, Aradu.W3ZYZ, Aradu.3BG6B, Aradu.16FGX, Aradu.5H67C, Aradu.04L8A, Aradu.088RT, Aradu.G9V5D, Aradu.X971L, Aradu.8UE5C, Aradu.6N8AN, Aradu.RBU21, Aradu.075C2, Aradu.VTE0U, Aradu.HL5ZI, Aradu.IB4P4, Aradu.Y8WJI, Aradu.LHF9F, Aradu.ED2GL, Aradu.RGQ6A,
Aradu.SKF23, Aradu.9T8AF, Aradu.I1UKU, Aradu.DB14S, Aradu.TUU3S, Aradu.31SEB, Aradu.VZ4PC, Aradu.41FVK, Aradu.C0ZT2, Aradu.PZB3C, Aradu.12SP2, Aradu.XGB01, Aradu.4CM13, Aradu.1G4QF, Aradu.MXV1S, Aradu.4Q300, Aradu.YCK5T, Aradu.4LR8A, Aradu.7G515, Aradu.HS65R, Aradu.4T7IU, Aradu.M8RMT, Aradu.875VG, Aradu.Y8ZQW, Aradu.2PP50,
Aradu.RD3LJ, Aradu.GB4V7, Aradu.J0B72, Aradu.PP8B2, Aradu.RH00F, Aradu.LWU2M, Aradu.MNY25, Aradu.PF7SH, Aradu.NU88B, Aradu.T2T8X, Aradu.A97TU, Aradu.U1ZNR, Aradu.RMH3G, Aradu.A4TQL, Aradu.DNJ06, Aradu.EM3TD, Aradu.0EZ1S, Aradu.C9WV0, Aradu.76HUL, Aradu.Z3KHT, Aradu.H62ZL, Aradu.F3VDW, Aradu.CS6EY, Aradu.88AFG, Aradu.DUS01,
Aradu.CG7FY, Aradu.VQ37E, Aradu.P3C2S, Aradu.QTZ74, Aradu.ZA95C, Aradu.CXX9H, Aradu.R9QYW, Aradu.M0QV5, Aradu.E6490, Aradu.A3TJA, Aradu.DPF5W, Aradu.VB4H3, Aradu.AIC9K, Aradu.PA2UE, Aradu.Z3QBD, Aradu.PNK3K, Aradu.XGI8M, Aradu.MMY02, Aradu.MM04T, Aradu.YK55H, Aradu.PWJ6Q, Aradu.I8FP6, Aradu.DCM6W, Aradu.2Z2HZ, Aradu.J3FIC,
Aradu.I8PF6, Aradu.F6RZQ, Aradu.YTC49, Aradu.RHI8U, Aradu.UK6QI, Aradu.FPV9N, Aradu.HLK79, Aradu.Z2ZEN, Aradu.UVP49, Aradu.PI7D5, Aradu.8P6BN, Aradu.2W57A, Aradu.MBE19, Aradu.HS44V, Aradu.SWM2X, Aradu.447MF, Aradu.UDU6Q, Aradu.L5U1S, Aradu.NV5LW, Aradu.BS70J, Aradu.WY7K7, Aradu.PBC6B, Aradu.YSG0U, Aradu.N3648, Aradu.20BW4,
Aradu.DZ4LR, Aradu.B1BA2, Aradu.4B7DJ, Aradu.77B66, Aradu.54E80, Aradu.8S0CX, Aradu.1GC85, Aradu.B784P, Aradu.MI0MX, Aradu.V2ISN, Aradu.F1U1I, Aradu.QJ5MK, Aradu.QE0G0, Aradu.3T3DF, Aradu.32KHL, Aradu.7R7P7, Aradu.QL7M2, Aradu.GRV6E, Aradu.HWI6N, Aradu.KQH6P, Aradu.2X0ZQ, Aradu.5UB6E, Aradu.NQ5JJ, Aradu.R2ERN, Aradu.FSK1B,
Aradu.82P95, Aradu.MSB1R, Aradu.WNV5J, Aradu.6Y1RT, Aradu.JBI6K, Aradu.BM9RZ, Aradu.I0WQG, Aradu.RLJ5U, Aradu.SXB1C, Aradu.QT9FH, Aradu.2P39R, Aradu.DI8I7, Aradu.Y0PXR, Aradu.NL2WD, Aradu.ADX78, Aradu.M7VT5, Aradu.QNA2V, Aradu.C50DR, Aradu.K1WXQ, Aradu.U0VN4, Aradu.7H8MA, Aradu.3HR15, Aradu.94IQ0, Aradu.8K5HG, Aradu.I572Z,
Aradu.GN7W2, Aradu.NS7T4, Aradu.SB7MQ, Aradu.CET8I, Aradu.NKU3K, Aradu.S3JVB, Aradu.L8PKI, Aradu.31KLR, Aradu.N37A4, Aradu.VXG8Q, Aradu.D55VA, Aradu.Q451G, Aradu.W9292, Aradu.S8N9R, Aradu.N83UP, Aradu.ZZZ1D, Aradu.3P75R, Aradu.859VR, Aradu.ATB03, Aradu.J8L3N, Aradu.0L5VK, Aradu.WYE4I, Aradu.KWX5Q, Aradu.262W4, Aradu.2G7I4,
Aradu.P7H6T, Aradu.S6IQK, Aradu.A76GU, Aradu.X24K9, Aradu.2FY9S, Aradu.6K97H, Aradu.BP0MW, Aradu.DG9SV, Aradu.A23QK, Aradu.UX2LU, Aradu.I2SDM, Aradu.A22XE, Aradu.ENK1P, Aradu.VS34U, Aradu.4VP1Z, Aradu.QDM46, Aradu.GTH1W, Aradu.D38KW, Aradu.J7KPQ, Aradu.9DL4P, Aradu.XRX70, Aradu.P0IYM, Aradu.LVQ5H, Aradu.B3I80, Aradu.M0KHJ,
Aradu.ZXR62, Aradu.2S12F, Aradu.F2QXB, Aradu.YG73I, Aradu.G7TZ6, Aradu.E7E3E, Aradu.DB86A, Aradu.22J3X, Aradu.AGY9K, Aradu.C7DSI, Aradu.Z3KTB, Aradu.PK6TC, Aradu.SXC9W, Aradu.IJ8ZV, Aradu.BG5AF, Aradu.WK3DN, Aradu.1FN60, Aradu.UK8K4, Aradu.K65XZ, Aradu.Y8M5C, Aradu.9E8BK, Aradu.Z0XWC, Aradu.B0J2R, Aradu.3PN1P, Aradu.CIG2T,
Aradu.PWM70, Aradu.C5F1U, Aradu.JRG58, Aradu.QU35D, Aradu.18DQZ, Aradu.LJH45, Aradu.N5GRN, Aradu.2SS2B, Aradu.TR2FS, Aradu.UUB91, Aradu.ZT75X, Aradu.8LE5E, Aradu.IR1JZ, Aradu.3QJ3K, Aradu.W47IW, Aradu.ZBY90, Aradu.FH10G, Aradu.BS230, Aradu.8S7Z9, Aradu.S9HVX, Aradu.6LH72, Aradu.PD3AE, Aradu.T30RI, Aradu.1FD3D, Aradu.SR42N,
Aradu.GT7MA, Aradu.47W35, Aradu.T2FA9, Aradu.J0689, Aradu.F6XCQ, Aradu.2V0VG, Aradu.MN6GR, Aradu.6Q2K3, Aradu.3A44R, Aradu.2J678, Aradu.82WU1, Aradu.Q04NV, Aradu.GQ7JZ, Aradu.04E6I, Aradu.CK3IW, Aradu.CT3RQ, Aradu.42D9A, Aradu.Y4TRH, Aradu.HIJ6Q, Aradu.53538, Aradu.Y4SSQ, Aradu.MQ2DW, Aradu.Y57HU, Aradu.XGN4F, Aradu.QES0M,
Aradu.8LS6S, Aradu.DKE60, Aradu.X7WYU, Aradu.P1M3A, Aradu.U444C, Aradu.PS2SN, Aradu.X8TLY, Aradu.QWV43, Aradu.NE5AQ, Aradu.M5811, Aradu.F7LJA, Aradu.P391D, Aradu.HR4SC, Aradu.YMP7N, Aradu.3W36V, Aradu.JAX7N, Aradu.4ZD6C, Aradu.AE1R4, Aradu.75JFY, Aradu.K9V5E, Aradu.AKR4I, Aradu.3CJ36, Aradu.IY64P, Aradu.HA41X, Aradu.6MW9P,
Aradu.22CM8, Aradu.7DW66, Aradu.7JW9M, Aradu.502TC, Aradu.I7P5X, Aradu.85INT, Aradu.BP5PB, Aradu.AP49U, Aradu.UVJ1U, Aradu.S59W5, Aradu.SCT5J, Aradu.ZPP4Z, Aradu.V439N, Aradu.DS41E, Aradu.08REY, Aradu.Z1SN2, Aradu.IA651, Aradu.93Y1F, Aradu.X5Y05, Aradu.K39J0, Aradu.H45WH, Aradu.47D44, Aradu.C838Z, Aradu.0GA7N, Aradu.AH0MZ,
Aradu.EQ1EP, Aradu.V1JJM, Aradu.M3UGJ, Aradu.S0GBA, Aradu.6Z7EV, Aradu.T6B66, Aradu.XY9JY, Aradu.X92W4, Aradu.808NS, Aradu.W2M93, Aradu.TSY93, Aradu.K4XRI, Aradu.35DKZ, Aradu.KG94L, Aradu.8H5H1, Aradu.IBS2M, Aradu.T66QJ, Aradu.50PN9, Aradu.CK8F4, Aradu.A1VIE, Aradu.ZD91B, Aradu.W56R3, Aradu.FH7I5, Aradu.ANV4C, Aradu.K270P,
Aradu.68HJT, Aradu.IC8A9, Aradu.NHB6E, Aradu.U0WMD, Aradu.3NS9N, Aradu.87AIU, Aradu.32EAS, Aradu.3MX9T, Aradu.E81HF, Aradu.C2VRV, Aradu.1C5U5, Aradu.JT88V, Aradu.GP9E2, Aradu.JN0DJ, Aradu.M3ASF, Aradu.YC3N7, Aradu.BM9XH, Aradu.C9SWB, Aradu.1M9GK, Aradu.5GR9V, Aradu.Y5XW5, Aradu.N7L1J, Aradu.2AQ5X, Aradu.J9PHE, Aradu.46VDC,
Aradu.NVM7U, Aradu.FXP12, Aradu.88GCZ, Aradu.HG1BY, Aradu.69MJ9, Aradu.WEB5E, Aradu.YR5SJ, Aradu.PR6R0, Aradu.LVX09, Aradu.HJV6B, Aradu.I7LX5, Aradu.K9P9T, Aradu.S5A7H, Aradu.CUB7N, Aradu.F6GJ8, Aradu.MEY8C, Aradu.19IZS, Aradu.K4CV5, Aradu.32A9T, Aradu.PQL62, Aradu.K6SYA, Aradu.43785, Aradu.J3REE, Aradu.04DGM, Aradu.8J3WK,
Aradu.UAB6A, Aradu.Y92M0, Aradu.AZ7IP, Aradu.TZG12, Aradu.E33TJ, Aradu.9702Q, Aradu.UF8GX, Aradu.E7WPS, Aradu.E25JL, Aradu.EGV3U, Aradu.Y3KT7, Aradu.SM8C1, Aradu.L2PP0, Aradu.XCH0C, Aradu.JH5EZ, Aradu.4M3VD, Aradu.90T3L, Aradu.Q926U, Aradu.ZR16S, Aradu.E2TII, Aradu.66EP8, Aradu.9D18Y, Aradu.A3TK2, Aradu.KP7PE, Aradu.6851U,
Aradu.1PQ4F, Aradu.KQ3G2, Aradu.J1KX5, Aradu.6MH8K, Aradu.EH1SG, Aradu.K1SMV, Aradu.8X8PK, Aradu.3HU59, Aradu.L9AJZ, Aradu.9XX4W, Aradu.4Y1KN, Aradu.TNF8W, Aradu.DGC2S, Aradu.SU3ZV, Aradu.LK7GU, Aradu.U028U, Aradu.C824H, Aradu.H4UJC, Aradu.NII42, Aradu.XJX4Z, Aradu.3GX6J, Aradu.LA4G9, Aradu.4D4A9, Aradu.QYJ0L, Aradu.615GS,
Aradu.0ET82, Aradu.M0QVM, Aradu.WQ9HM, Aradu.M2NRW, Aradu.YI3TL, Aradu.HQ4AU, Aradu.KZZ3J, Aradu.LI0S0, Aradu.61FU3, Aradu.G5WLZ, Aradu.3K3P7, Aradu.VY2QG, Aradu.NS0XW, Aradu.09XRF, Aradu.K3M6K, Aradu.G6IAK, Aradu.EGV6I, Aradu.4VU7R, Aradu.2F4XL, Aradu.73ZLX, Aradu.W59W1, Aradu.F7E8U, Aradu.HJ10F, Aradu.6F6U5, Aradu.8XK1K,
Aradu.CH6U0, Aradu.Q1CYX, Aradu.134RU, Aradu.BXI1P, Aradu.BZ9FA, Aradu.WXZ0F, Aradu.8MU6L, Aradu.MZ2PS, Aradu.HF3LG, Aradu.UM7TW, Aradu.A3IE4, Aradu.39HN6, Aradu.DGR2N, Aradu.W71HY, Aradu.V9CTD, Aradu.YT4C2, Aradu.7B5LR, Aradu.D7Y0Z, Aradu.31356, Aradu.3P5HB, Aradu.HT3HX, Aradu.K3P5U, Aradu.WX32R, Aradu.TH3YB, Aradu.HQ75K,
Aradu.F2TC9, Aradu.A44JR, Aradu.UI5IC, Aradu.0T2E4, Aradu.12KEC, Aradu.W8Y2J, Aradu.N44D1, Aradu.I4C9Q, Aradu.I7LA7, Aradu.V9DPL, Aradu.KZJ8G, Aradu.6V7Q3, Aradu.L52D5, Aradu.52WJQ, Aradu.WDP0M, Aradu.X0GGZ, Aradu.Y8PPD, Aradu.02EIY, Aradu.W5QSD, Aradu.N886B, Aradu.YVH9W, Aradu.A0CAW, Aradu.9I3RJ, Aradu.GS1LC, Aradu.CJ3EY,
Aradu.0N746, Aradu.889PJ, Aradu.5ZT49, Aradu.VLR60, Aradu.R66UF, Aradu.T7EMW, Aradu.764BV, Aradu.JRE4T, Aradu.YW5TG, Aradu.ZGG7G, Aradu.2J85Y, Aradu.01XI9, Aradu.3UN20, Aradu.FL37E, Aradu.527H4, Aradu.2U645, Aradu.8MI05, Aradu.EH245, Aradu.50VF3, Aradu.IP5ZV, Aradu.2VV41, Aradu.C6VT4, Aradu.AKB61, Aradu.UR9Q8, Aradu.SLK9Y,
Aradu.38ZBE, Aradu.II8BV, Aradu.LW3R6, Aradu.0C9TU, Aradu.R1SRQ, Aradu.AI3EU, Aradu.Q50CI, Aradu.E1NAP, Aradu.U30JE, Aradu.R9TCK, Aradu.VS58R, Aradu.JMP75, Aradu.H7UJ8, Aradu.N49RI, Aradu.32491, Aradu.QK9MI, Aradu.RI2HJ, Aradu.HX14E, Aradu.Z2IH6, Aradu.T0NTP, Aradu.A7DR3, Aradu.4GU9T, Aradu.AE7SW, Aradu.TI385, Aradu.3V0K1,
Aradu.Y0YC6, Aradu.U8XTH, Aradu.FI4YI, Aradu.8C9S8, Aradu.W72XI, Aradu.WHT5K, Aradu.110AG, Aradu.3E0C8, Aradu.SS9ID, Aradu.PS5GJ, Aradu.SQ3V5, Aradu.K9Z81, Aradu.077AT, Aradu.N09A5, Aradu.L1BAD, Aradu.UH1VC, Aradu.J767T, Aradu.PW4PJ, Aradu.PSR3T, Aradu.MYV5A, Aradu.UJ3AM, Aradu.VHN28, Aradu.039HC, Aradu.719RT, Aradu.1J7MI,
Aradu.AP1YP, Aradu.LU0J2, Aradu.43BK3, Aradu.AFL8M, Aradu.NND2F, Aradu.ICS5J, Aradu.R1GIP, Aradu.2Z9QY, Aradu.41W58, Aradu.1R01P, Aradu.66H3X, Aradu.YQG3K, Aradu.XA20N, Aradu.RQW6K, Aradu.J37LH, Aradu.I2JEZ, Aradu.I1QPL, Aradu.40C9N, Aradu.94QGL, Aradu.0B6K7, Aradu.4WB8L, Aradu.K4UY4, Aradu.HN2EM, Aradu.T3Z68, Aradu.1NE4R,
Aradu.N624Z, Aradu.E36SP, Aradu.C4CKS, Aradu.863B0, Aradu.0D4S6, Aradu.2Y48Q, Aradu.WH0G7, Aradu.FAY1C, Aradu.V7W75, Aradu.H3SGP, Aradu.B2WAQ, Aradu.ISC8Z, Aradu.4KP8T, Aradu.BN0HH, Aradu.1D8YF, Aradu.V92BV, Aradu.GM66A, Aradu.FDJ9D, Aradu.235VA, Aradu.D9Z68, Aradu.VN8XT, Aradu.FC47F, Aradu.18HDW, Aradu.25S4L, Aradu.D6BJZ,
Aradu.Z71X9, Aradu.CAS0A, Aradu.1A3FB, Aradu.K33D3, Aradu.F09JC, Aradu.PDE02, Aradu.H04NN, Aradu.M3B1E, Aradu.NT0E1, Aradu.60MXL, Aradu.FTI95, Aradu.LQT70, Aradu.A5056, Aradu.550VG, Aradu.1V6RE, Aradu.0X68Q, Aradu.VV50B, Aradu.N0YRE, Aradu.P5PU5, Aradu.9CU19, Aradu.GWM5E, Aradu.W1CVG, Aradu.7X5EV, Aradu.Y4WXZ, Aradu.6AJ68,
Aradu.F9633, Aradu.B52JH, Aradu.AXB4D, Aradu.I08WU, Aradu.D79UM, Aradu.D0JHR, Aradu.V7ABI, Aradu.QDB5N, Aradu.R5I7F, Aradu.344E5, Aradu.XQX0I, Aradu.J41E5, Aradu.N4W3T, Aradu.B4CLV, Aradu.SS43X, Aradu.Q2WGT, Aradu.B5TNQ, Aradu.83GR3, Aradu.CMW02, Aradu.RG89H, Aradu.VS173, Aradu.05ES1, Aradu.Q7H6J, Aradu.FAW25, Aradu.VM2FC,
Aradu.YAZ0R, Aradu.VAJ8U, Aradu.P11AK, Aradu.4GP7H, Aradu.2RN1W, Aradu.S8680, Aradu.D8AV4, Aradu.L7EUR, Aradu.031YC, Aradu.KQ845, Aradu.1E0KB, Aradu.A99DG, Aradu.X0G5N, Aradu.78K1F, Aradu.E9AVR, Aradu.3077T, Aradu.UPS4N, Aradu.W2VYJ, Aradu.M66BW, Aradu.3D1TM, Aradu.C1IWL, Aradu.VRB6W, Aradu.L1447, Aradu.G344I, Aradu.R7TTV,
Aradu.FX78H, Aradu.K61BD, Aradu.J3TE5, Aradu.00IK1, Aradu.HYV5G, Aradu.A9UGC, Aradu.RG1TI, Aradu.XN8ZT, Aradu.NK0QH, Aradu.U4WAJ, Aradu.S1Z3N, Aradu.D7HM2, Aradu.8C6PG, Aradu.IS6LF, Aradu.S0YMC, Aradu.EV591, Aradu.PEA62, Aradu.HM062, Aradu.LM2ZT, Aradu.553AG, Aradu.FG45A, Aradu.WQ6MF, Aradu.ZJ1R6, Aradu.UC39E, Aradu.J5UK5,
Aradu.B4D0B, Aradu.9ZQ71, Aradu.M0V1K, Aradu.C6FGN, Aradu.IPN47, Aradu.J6TC7, Aradu.762H7, Aradu.JN6K5, Aradu.2M9KU, Aradu.TI2TK, Aradu.84Y3F, Aradu.81MY4, Aradu.Z6UH4, Aradu.B8384, Aradu.QXP3X, Aradu.KTK1K, Aradu.C7XVP, Aradu.1KE2A, Aradu.4F69P, Aradu.4R7ZC, Aradu.H88DQ, Aradu.83J5T, Aradu.95HR1, Aradu.I6TFF, Aradu.Q9ATY,
Aradu.GN16C, Aradu.J20Y8, Aradu.TTL74, Aradu.W4F7J, Aradu.88EH5, Aradu.Z7MCS, Aradu.I69M4, Aradu.2IP8U, Aradu.80ZJN, Aradu.7Z3SQ, Aradu.6J3GR, Aradu.34BLX, Aradu.XRM9M, Aradu.I7A9X, Aradu.C0BWS, Aradu.0GZ7H, Aradu.A3U7Y, Aradu.CG3J3, Aradu.SW0JN, Aradu.EM86L, Aradu.N39PG, Aradu.4R161, Aradu.M7LAK, Aradu.EH857, Aradu.STJ5J,
Aradu.5GG8Q, Aradu.X99FI, Aradu.771MH, Aradu.RYZ6D, Aradu.J35Q9, Aradu.W27BV, Aradu.MTA5N, Aradu.XN8UJ, Aradu.JL5I1, Aradu.16QN3, Aradu.RU6XF, Aradu.B5T68, Aradu.P45MB, Aradu.FQ1XF, Aradu.RA7IM, Aradu.NB8XZ, Aradu.8V0H9, Aradu.RWE30, Aradu.KS0TR, Aradu.P6A1G, Aradu.4Y3BB, Aradu.IF4MM, Aradu.YC66S, Aradu.UBY9D, Aradu.WH2W0,
Aradu.6Y4L0, Aradu.NI4MF, Aradu.CM4PY, Aradu.A5QH5, Aradu.FSE0J, Aradu.I3ZY4, Aradu.FW3IU, Aradu.8T7YV, Aradu.Z3QT7, Aradu.VZ8AW, Aradu.J4IUU, Aradu.Z0GW6, Aradu.UH6CK, Aradu.5T4Y9, Aradu.KY80N, Aradu.R15F1, Aradu.P04DI, Aradu.3G75D, Aradu.J22W7, Aradu.HZL2S, Aradu.HXK3I, Aradu.81HXK, Aradu.P8DJL, Aradu.0DC5J, Aradu.LSL5X,
Aradu.M9YMG, Aradu.R0QFU, Aradu.C3YLC, Aradu.VS3UG, Aradu.S5PR2, Aradu.Y6TV9, Aradu.BG4DW, Aradu.TC2V6, Aradu.KE4QA, Aradu.328GD, Aradu.U55D3, Aradu.IH56X, Aradu.YHT13, Aradu.LFR51, Aradu.32PUY, Aradu.8V21F, Aradu.VF877, Aradu.W29IQ, Aradu.58D1A, Aradu.0JF5C, Aradu.WHK4C, Aradu.TG0NZ, Aradu.I78GV, Aradu.2BH62, Aradu.KQ67K,
Aradu.78K64, Aradu.175L3, Aradu.MFG61, Aradu.NZ33U, Aradu.A30P3, Aradu.M3QT7, Aradu.PC96B, Aradu.LGZ89, Aradu.9A7L4, Aradu.W1CU1, Aradu.22FAW, Aradu.JRH9X, Aradu.08N9Z, Aradu.9XT7X

Regulon: Aradu.K5BM7 targets
